L-serine biosynthesis in Helicobacter magdeburgensis

Class: Amino-acid biosynthesis. Proteins placed by automatic annotation (unreviewed entries).

Sub-pathway: L-serine from 3-phospho-D-glycerate
Step 1 of 3: phosphoglycerate dehydrogenase (EC 1.1.1.95). Genes: LS74_001965 (A0A4U8T2F1)
  (2R)-3-phosphoglycerate + NAD(+) = 3-phosphooxypyruvate + NADH + H(+) [RHEA:12641]
Step 3 of 3: phosphoserine phosphatase (EC 3.1.3.3). Genes: serB (LS74_006885, A0A4U8T063)
  O-phospho-D-serine + H2O = D-serine + phosphate [RHEA:24873]
  O-phospho-L-serine + H2O = L-serine + phosphate [RHEA:21208]
